DNA replication in Hymenobacter actinosclerus

Class: Genetic information processing. Proteins placed by automatic annotation (unreviewed entries).

Member: ribonucleoside-diphosphate reductase (EC 1.17.4.1). Genes: SAMN04487998_3081 (A0A1I0I133), SAMN04487998_3085 (A0A1I0I197)
  a 2'-deoxyribonucleoside 5'-diphosphate + [thioredoxin]-disulfide + H2O = a ribonucleoside 5'-diphosphate + [thioredoxin]-dithiol [RHEA:23252]
